Organism: Theobroma cacao
Source: CocoaCyc enzyme list, placed on PMN pathways by enzyme name (computationally predicted pathway/genome database)

Reaction steps:
1. 1,2-dihydroxy-5-(methylsulfanyl)pent-1-en-3-one + dioxygen => H+ + 3-(methylsulfanyl)propanoate + formate + carbon monoxide (EC 1.13.11.53)
   enzyme: 1,2-dihydroxy-5-(methylthio)pent-1-en-3-one:oxygen oxidoreductase (formate- and CO-forming), encoded by Thecc.04G238400

Genes (1): Thecc.04G238400

The pathway described above is: 3-methylthiopropanoate biosynthesis

Identifier: PWY-5389
Synonyms: methylthiopropionate biosynthesis
Pathway class: Sulfur-Containing Secondary Compound Biosynthesis
Evidence in the reference record: computational

Summary (from the reference record of this pathway):
General Background 3-Methylthiopropionate is produced by several routes: (i) catabolism of methionine [PMID 479166], (ii) demethylation of dimethylsulfoniopropionate in bacteria [PMID 8899985] or (iii) a shunt route of the methylthiopropionate biosynthesis. In the latter route, represented here, 1,2-dihydroxy-3-keto-5-methylthiopentene is oxidized to formate and 3-methylthioproprionate. The purpose of this shunt route, also known as the off-pathway reaction of methionine salvage, is yet unknown; it has been postulated that it might provide a mechanism for regulating methionine levels in vivo [PMID 11371200]. This Pathway in Plants: In plants, the production of 3-methylthiopropionate remains uncertain. Indeed, this compound is cytotoxic to plant cells and has been reported in leaves of cassava infected by Xanthomonas campestris as a blight-inducing toxin. and is produced by phytopathogens and by soil-organisms for which it is described as an antimicrobial substance that also affects the growth of plant seedlings [PMID 12715879]. Key Notes on the plant Enzymes: The enzyme responsible for the formation of 3-S-methylmercaptopropionate is acireductone dioxygenase. This enzyme has been found in a number of species and has been shown to be involved in the catalysis of two reactions: the Fe2+-dependent conversion of 1,2-dihydroxy-5-(methylthio)pent-1-en-3-one into 2-oxo-4-methylthiobutanoate (EC 1.13.11.53) and the Ni2+-dependent conversion of the same substrate into 3-S-methylmercaptopropionate (EC 1.13.11.54) [PMID 16989860]. This enzyme has been characterized for Klebsiella pneumoniae (see acireductone dioxygenase [Ni(II)-requiring]) and in rice. The latter was shown to catalyze mostly the Fe2+-acireductone dioxygenase step. Indeed, this enzyme appears to have a preference for Fe2+ rather than Ni2+ suggesting it might be involved mostly in the methionine salvage I (bacteria and plants) rather than the shunt pathway producing the cytotoxic compound 3-S-methylthiopropionate [PMID 16297065].
